A KEGG organism pathway
Organism: Candidatus Thioglobus autotrophicus (Prokaryotes > Bacteria > other Gammaproteobacteria > Thioglobus)
Projected from a reference pathway through KEGG orthologs, so not all of it need apply to this organism.

Reaction sequence 1
(1) D-Glucose 1-phosphate => dTDP-glucose. dTTP + D-Glucose 1-phosphate <=> Diphosphate + dTDP-glucose (R02328, EC 2.7.7.24). Catalysed by glucose-1-phosphate thymidylyltransferase: SP60_02540.
(2) dTDP-glucose => dTDP-4-oxo-6-deoxy-D-glucose. dTDP-glucose <=> dTDP-4-oxo-6-deoxy-D-glucose + H2O (R06513, EC 4.2.1.46). Catalysed by dTDP-glucose 4,6-dehydratase: SP60_02545.
(3) dTDP-4-oxo-6-deoxy-D-glucose <=> dTDP-4-dehydro-beta-L-rhamnose (R06514, EC 5.1.3.13). Catalysed by dTDP-4-dehydrorhamnose 3,5-epimerase: SP60_02535.
(4) dTDP-4-dehydro-beta-L-rhamnose => dTDP-L-rhamnose. dTDP-L-rhamnose + NADP+ <=> dTDP-4-dehydro-beta-L-rhamnose + NADPH + H+ (R02777, EC 1.1.1.133). Catalysed by dTDP-4-dehydrorhamnose reductase: SP60_02530, SP60_02215.

Reaction sequence 2
(1) UDP-N-acetyl-alpha-D-glucosamine => UDP-N-acetyl-2-amino-2-deoxy-D-glucuronate. UDP-N-acetyl-alpha-D-glucosamine + 2 NAD+ + H2O <=> UDP-N-acetyl-2-amino-2-deoxy-D-glucuronate + 2 NADH + 2 H+ (R00421, EC 1.1.1.136). Catalysed by UDP-N-acetyl-D-glucosamine/UDP-N-acetyl-D-galactosamine dehydrogenase: SP60_02555.
(2) UDP-N-acetyl-2-amino-2-deoxy-D-glucuronate <=> UDP-N-acetyl-D-galactosaminuronic acid (R08706, EC 5.1.3.45). Catalysed by UDP-N-acetylglucosamine/UDP-N-acetyl-alpha-D-glucosaminouronate 4-epimerase: SP60_02550.
(3) From the substrate of step 1: UDP-N-acetyl-alpha-D-glucosamine <=> UDP-N-acetyl-D-galactosamine (R00418, EC 5.1.3.7). Catalysed by UDP-N-acetylglucosamine/UDP-N-acetyl-alpha-D-glucosaminouronate 4-epimerase: SP60_02550.
(4) UDP-N-acetyl-D-galactosamine => UDP-N-acetyl-D-galactosaminuronic acid. UDP-N-acetyl-D-galactosamine + 2 NAD+ + H2O <=> UDP-N-acetyl-D-galactosaminuronic acid + 2 NADH + 2 H+ (R06894, EC 1.1.1.-). Catalysed by UDP-N-acetyl-D-glucosamine/UDP-N-acetyl-D-galactosamine dehydrogenase: SP60_02555.

Further reactions
* UDP-N-acetyl-alpha-D-glucosamine => UDP-2-acetamido-2,6-dideoxy-beta-L-arabino-hexos-4-ulose. UDP-N-acetyl-alpha-D-glucosamine <=> UDP-2-acetamido-2,6-dideoxy-beta-L-arabino-hexos-4-ulose + H2O (R09697, EC 4.2.1.115). Catalysed by UDP-N-acetylglucosamine 4,6-dehydratase: SP60_02235.
* UDP-N-acetyl-alpha-D-glucosamine => UDP-2-acetamido-4-dehydro-2,6-dideoxyglucose. UDP-N-acetyl-alpha-D-glucosamine <=> UDP-2-acetamido-4-dehydro-2,6-dideoxyglucose + H2O (R10266, EC 4.2.1.135). Catalysed by UDP-N-acetylglucosamine 4,6-dehydratase: SP60_01995.
* UDP-glucose => UDP-glucuronate. UDP-glucose + H2O + 2 NAD+ <=> UDP-glucuronate + 2 NADH + 2 H+ (R00286, EC 1.1.1.22). Catalysed by UDPglucose 6-dehydrogenase: SP60_02565.
* CDP-4-dehydro-6-deoxy-D-glucose => CDP-4-dehydro-3,6-dideoxy-D-glucose. CDP-4-dehydro-3,6-dideoxy-D-glucose + NAD+ + H2O <=> CDP-4-dehydro-6-deoxy-D-glucose + NADH + H+ (R03391, EC 1.17.1.1). Catalysed by CDP-4-dehydro-6-deoxyglucose reductase, E3: SP60_06365.
* CDP-4-dehydro-6-deoxy-D-glucose => CDP-4-dehydro-3,6-dideoxy-D-glucose. CDP-4-dehydro-3,6-dideoxy-D-glucose + NADP+ + H2O <=> CDP-4-dehydro-6-deoxy-D-glucose + NADPH + H+ (R03392, EC 1.17.1.1). Catalysed by CDP-4-dehydro-6-deoxyglucose reductase, E3: SP60_06365.
* dTDP-4-oxo-6-deoxy-D-glucose => dTDP-4-amino-4,6-dideoxy-D-galactose. dTDP-4-amino-4,6-dideoxy-D-galactose + 2-Oxoglutarate <=> dTDP-4-oxo-6-deoxy-D-glucose + L-Glutamate (R04438, EC 2.6.1.59). Catalysed by dTDP-4-amino-4,6-dideoxygalactose transaminase: SP60_02010.
* GDP-4-dehydro-6-deoxy-D-mannose => GDP-4-amino-4,6-dideoxy-alpha-D-mannose. GDP-4-amino-4,6-dideoxy-alpha-D-mannose + 2-Oxoglutarate <=> GDP-4-dehydro-6-deoxy-D-mannose + L-Glutamate (R10460, EC 2.6.1.102). Catalysed by perosamine synthetase: SP60_02340.
* D-Mannose 1-phosphate <=> GDP-mannose. GTP + D-Mannose 1-phosphate <=> Diphosphate + GDP-mannose (R00885, EC 2.7.7.13). Catalysed by mannose-1-phosphate guanylyltransferase: cpsB (SP60_02505).
* D-Glucose 1-phosphate <=> UDP-glucose. UTP + D-Glucose 1-phosphate <=> Diphosphate + UDP-glucose (R00289, EC 2.7.7.9). Catalysed by UTP--glucose-1-phosphate uridylyltransferase: SP60_01985.
* N-Acetyl-alpha-D-glucosamine 1-phosphate => UDP-N-acetyl-alpha-D-glucosamine. UTP + N-Acetyl-alpha-D-glucosamine 1-phosphate <=> Diphosphate + UDP-N-acetyl-alpha-D-glucosamine (R00416, EC 2.7.7.23). Catalysed by bifunctional UDP-N-acetylglucosamine pyrophosphorylase / glucosamine-1-phosphate N-acetyltransferase: glmU (SP60_03665).

Other genes on the map
* SP60_02560: capsular biosynthesis protein CpsI [K08679; EC 5.1.3.6]

Compounds on the reference map, across all species
UDP-glucose; UDP-N-acetyl-alpha-D-glucosamine; UDP-alpha-D-galactose; D-Fructose 6-phosphate; GDP-mannose; D-Glucose 1-phosphate; CMP-N-acetylneuraminate; UDP-glucuronate; UDP-N-acetyl-D-galactosamine; N-Acetylneuraminate; D-Mannose 6-phosphate; GDP-L-fucose; CDP-glucose; UDP-D-galacturonate; D-Mannose 1-phosphate; N-Acetyl-D-mannosamine; dTDP-4-dehydro-beta-L-rhamnose; dTDP-glucose; UDP-N-acetyl-D-mannosamine; CDP-4-dehydro-6-deoxy-D-glucose; GDP-4-dehydro-6-deoxy-D-mannose; CDP-abequose; UDP-L-iduronate; GDP-6-deoxy-D-talose; GDP-6-deoxy-D-mannose; dTDP-6-deoxy-beta-L-talose; dTDP-L-rhamnose; CDP-3,6-dideoxy-D-glucose; CDP-3,6-dideoxy-D-mannose; UDP-alpha-D-galactofuranose; dTDP-4-amino-4,6-dideoxy-D-glucose; CDP-4-dehydro-3,6-dideoxy-D-glucose; dTDP-4-amino-4,6-dideoxy-D-galactose; N-Acetyl-alpha-D-glucosamine 1-phosphate; UDP-N-acetyl-2-amino-2-deoxy-D-glucuronate; UDP-2-acetamido-4-dehydro-2,6-dideoxyglucose; UDP-2-acetamido-4-amino-2,4,6-trideoxy-alpha-D-glucose; dTDP-4-acetamido-4,6-dideoxy-D-glucose; UDP-N-acetyl-D-mannosaminouronate; dTDP-D-fucose; dTDP-4-oxo-6-deoxy-D-glucose; dTDP-3-oxo-6-deoxy-D-glucose; dTDP-3-amino-3,6-dideoxy-D-glucose; UDP-N-acetyl-D-galactosaminuronic acid; CDP-4-dehydro-3,6-dideoxy-D-glucose epimer; CDP-ascarylose; UDP-2,3-diacetamido-2,3-dideoxy-alpha-D-glucuronate; UDP-2,3-diacetamido-2,3-dideoxy-alpha-D-mannuronate; UDP-2-acetamido-2,6-dideoxy-beta-L-arabino-hexos-4-ulose; dTDP-3-amino-3,6-dideoxy-alpha-D-galactopyranose; dTDP-3-dehydro-6-deoxy-alpha-D-galactopyranose; UDP-4-amino-4,6-dideoxy-N-acetyl-beta-L-altrosamine; UDP-2,4-bis(acetamido)-2,4,6-trideoxy-beta-L-altropyranose; 2,4-Bis(acetamido)-2,4,6-trideoxy-beta-L-altropyranose; Pseudaminic acid; CMP-pseudaminic acid; dTDP-3-acetamido-3,6-dideoxy-alpha-D-galactopyranose; UDP-2-acetamido-3-amino-2,3-dideoxy-alpha-D-glucuronate; UDP-2-acetamido-2-deoxy-alpha-D-ribo-hex-3-uluronate; dTDP-4-acetamido-4,6-dideoxy-alpha-D-galactose; GDP-4-dehydro-3,6-dideoxy-alpha-D-mannose; GDP-beta-L-colitose; GDP-4-amino-4,6-dideoxy-alpha-D-mannose; GDP-4-acetamido-4,6-dideoxy-alpha-D-mannose; dTDP-alpha-D-fucofuranose; UDP-2-acetamido-2,6-dideoxy-beta-L-talose; UDP-2-acetamido-2,6-dideoxy-beta-L-lyxo-4-hexulose; UDP-N-acetyl-beta-L-fucosamine; UDP-2-acetamido-2-deoxy-alpha-D-galacturonamide; UDP-2,3-dideoxy-2-acetamido-3-acetamidino-alpha-D-mannuronic acid; UDP-2-acetamido-4-(D-alanylamino)-2,4,6-trideoxy-alpha-D-glucopyranose; UDP-2-acetamido-4-(D-alanylamino)-2,4,6-trideoxy-alpha-D-mannopyranose; 2-Acetamido-4-(D-alanylamino)-2,4,6-trideoxy-D-mannopyranose; 5-N-Acetyl-7-N-(D-alanyl)-legionaminic acid; CMP-5-N-acetyl-7-N-(D-alanyl)-legionaminic acid; UDP-2,4-diacetamido-2,4,6-trideoxy-beta-L-idose; UDP-2,4-diacetamido-2,4,6-trideoxy-beta-L-gulose; 2,4-Diacetamido-2,4,6-trideoxy-beta-L-gulose; 5,7-Diacetamido-3,5,7,9-tetradeoxy-L-glycero-D-galacto-non-2-ulosonic acid; CMP-5,7-diacetamido-3,5,7,9-tetradeoxy-L-glycero-D-galacto-non-2-ulosonic acid; dTDP-3-acetamido-3,6-dideoxy-alpha-D-glucose; UDP-2-acetamido-2,6-dideoxy-beta-L-mannose; UDP-2-acetamido-2,6-dideoxy-beta-L-glucose; UDP-2-acetamido-2,6-dideoxy-alpha-D-galactose; UDP-2-acetamido-2,6-dideoxy-alpha-D-glucose; UDP-2,6-dideoxy-2-acetamidino-beta-L-galactose; UDP-4-amino-4,6-dideoxy-N-acetyl-beta-L-idosamine; GDP-N-formyl-alpha-D-perosamine; UDP-2-acetamido-4-amino-2,4,6-trideoxy-D-galactose; UDP-2-acetamido-2-deoxy-L-altruronic acid

This pathway is O-Antigen nucleotide sugar biosynthesis - Candidatus Thioglobus autotrophicus.
KEGG pathway tho00541
Class: Metabolism > Glycan biosynthesis and metabolism

The O-antigen is a repetitive glycan polymer with a repeat unit of two to six sugar residues, and comprises the outermost and immunogenic domain of the lipopolysaccharide (map00540). Most of the sugar residues are derived from nucleotide sugars and the genes for their biosynthesis seem to be well conserved among Gram-negative bacterial species. They include UDP-sugars synthesized from Glc-1P via UDP-Glc or from GlcNAc-1P via UDP-GlcNAc, GDP-sugars synthesized from Fru-6P via GDP-Man, and dTDP-sugars and CDP-sugars synthesized from Glc-1P via dTDP-Glc and CDP-Glc, respectively. CMP-sugars are also synthesized from UDP-GlcNAc. The O-antigen nucleotide sugar biosynthesis genes often form gene clusters with glycosyltransferase genes and other processing genes such as for translocation and polymerization.

Modules complete in this genome
* CMP-KDO biosynthesis, ribulose-5P => CMP-KDO (M00063)
* ADP-LDmanHep biosynthesis, sedoheptulose-7P => ADP-LDmanHep (M00064)
* dTDP-L-Rha biosynthesis, Glc-1P => dTDP-L-Rha (M00793)
* UDP-GalNAcA biosynthesis, UDP-GlcNAc => UDP-GalNAcA (M01036)
* CMP-Leg5Ac7Ac biosynthesis, UDP-BacNAc4NAc => CMP-Leg5Ac7Ac (M01011)

Related pathways
* Amino sugar and nucleotide sugar metabolism
